very long chain fatty acid biosynthesis I

Organism: Cicer arietinum ICC4958
Source: Carietinum_icc4958Cyc enzyme list, placed on PMN pathways by enzyme name (computationally predicted pathway/genome database)

Identifier: PWY-5080
Synonyms: VLCFAs biosynthesis I; VLCFAs biosynthesis
Pathway class: Fatty Acid Biosynthesis
Evidence in the reference record: computational

Summary (from the reference record of this pathway):
A significant amount of the fatty acids synthesized in animals by the cytosolic enzyme complex fatty acid synthase (FAS) or taken up by the diet are further elongated into very long chain fatty acids (VLCFAs), which are at least 22 carbons in length. VLCFAs are also important in plants, where they are the main constituents of hydrophobic polymers (such as cuticular waxes, seed oils and membrane sphigolipids) that prevent dessication at the leaf surface and provide stability to pollen grains [PMID 15277688]. VLCFAs are synthesized in the endoplasmic reticulum by sequential addition of C2 moieties from malonyl-CoA to preformed C18 acyl groups derived from the de novo fatty acid biosynthesis pathway. Each elongation cycle is composed of 4 reactions, similar to that of de novo fatty acid biosynthesis, condensation of a long-chain acyl-CoA and malonyl-CoA to form a 3-oxoacyl-CoA, reduction to a 3-hydroxyacyl-CoA, dehydration to a trans-2,3-dehydroacyl-CoA, and a final reduction to yield a chain-elongated fatty acyl-CoA [PMID 16564093]. Unlike in de novo fatty acid biosynthesis, malonyl-CoA rather than a malonyl-[acp] is used in the condensing reaction. The elongation cycle is catalyzed by a membrane-bound enzyme complex, the elongase [PMID 10907783], which is composed of four enzymes, 3-ketoacyl-CoA synthase or condensing enzyme [PMID 11341960], 3-ketoacyl-CoA reductase, 3-hydroxyacyl-CoA dehydratase and enoyl-CoA reductase [PMID 15829606]. Substrate and tissue specificity of VLCFAs elongation is determined by the condensing enzyme, which catalyzes the rate-limiting reaction. Both saturated and unsaturated fatty acids are elongated via this pathway. Both NADPH and NADH were shown used as the effective reducing power in the two reduction steps, however in many reported cases NADPH is the 'preferred' reductant (reviewed in [PMID 8190743] and [PMID 16564093]).

Reaction steps:
1. a very-long-chain 2,3,4-saturated fatty acyl CoA + malonyl-CoA => a very-long-chain 3-oxoacyl-CoA + CO2 + coenzyme A (EC 2.3.1.199; RXN-7697)
   enzyme: very-long-chain 3-ketoacyl-CoA synthase, encoded by Ca_00479, Ca_07083, Ca_07084, Ca_07085, Ca_25506, Ca_15159, Ca_01820, Ca_26610, Ca_08357, Ca_02708, Ca_08648, Ca_16343, Ca_16351, Ca_08764, Ca_10348, Ca_04567, Ca_10829, Ca_21684, Ca_11181, Ca_11640, Ca_11777, Ca_11848, Ca_18473, Ca_18813
2. a very-long-chain 3-oxoacyl-CoA + NADPH + H+ => a very-long-chain (3R)-3-hydroxyacyl-CoA + NADP+ (EC 1.1.1.330; RXN-7698)
   enzyme: very-long-chain 3-oxoacyl-CoA reductase, encoded by Ca_13819, Ca_25949, Ca_15610, Ca_15799, Ca_15963, Ca_08913, Ca_29157, Ca_10300, Ca_10301, Ca_21095, Ca_05186, Ca_12273, Ca_22898
3. a very-long-chain (3R)-3-hydroxyacyl-CoA => a very-long-chain (2E)-2-enoyl-CoA + H2O (EC 4.2.1.134; RXN-11750)
   enzyme: very-long-chain 3-hydroxyacyl-CoA dehydratase, encoded by Ca_20095, Ca_26604, Ca_18458
4. a very-long-chain (2E)-2-enoyl-CoA + NADPH + H+ => a very-long-chain 2,3,4-saturated fatty acyl CoA + NADP+ (EC 1.3.1.93; RXN-7711)
   enzyme: very-long-chain enoyl-CoA reductase, encoded by Ca_03265, Ca_22748

Genes (42): Ca_00479, Ca_07083, Ca_07084, Ca_07085, Ca_25506, Ca_15159, Ca_01820, Ca_26610, Ca_08357, Ca_02708, Ca_08648, Ca_16343, Ca_16351, Ca_08764, Ca_10348, Ca_04567, Ca_10829, Ca_21684, Ca_11181, Ca_11640, Ca_11777, Ca_11848, Ca_18473, Ca_18813, Ca_13819, Ca_25949, Ca_15610, Ca_15799, Ca_15963, Ca_08913, Ca_29157, Ca_10300, Ca_10301, Ca_21095, Ca_05186, Ca_12273, Ca_22898, Ca_20095, Ca_26604, Ca_18458, Ca_03265, Ca_22748
